Organism: Penicillium arizonense. Proteins placed by automatic annotation (unreviewed entries).

Other members. Genes: PENARI_c013G05666 (A0A1F5LEU2)

Pathway: UDP-alpha-D-xylose biosynthesis (nucleotide-sugar biosynthesis) in Penicillium arizonense.
